Ubiquinone and other terpenoid-quinone biosynthesis - Propioniciclava soli
KEGG pathway psoi00130
Organism: Propioniciclava soli (Prokaryotes > Bacteria > Actinomycetota > Propioniciclava)
Derived from the reference map by orthology, which does not show that the pathway is active here.
Only part of this genome's gene assignments is listed here.
Class: Metabolism > Metabolism of cofactors and vitamins

Ubiquinone (UQ), also called coenzyme Q, and plastoquinone (PQ) are electron carriers in oxidative phosphorylation and photosynthesis, respectively. The quinoid nucleus of ubiquinone is derived from the shikimate pathway; 4-hydroxybenzoate is directly formed from chorismate in bacteria, while it can be formed from either chorismate or tyrosine in yeast. The following biosynthesis of terpenoid moiety involves reactions of prenylation, decarboxylation, and three hydroxylations alternating with three methylations. The order of these reactions are somewhat different between bacteria and yeast. Phylloquinone (vitamin K1), menaquinone (vitamin K2), and tocopherol (vitamin E) are fat-soluble vitamins. Phylloquinone is a compound present in all photosynthetic plants serving as a cofactor for photosystem I-mediated electron transport. Menaquinone is an obligatory component of the electron-transfer pathway in bacteria.

## Reactions
  Isochorismate => 2-Succinyl-5-enolpyruvyl-6-hydroxy-3-cyclohexene-1-carboxylate. Isochorismate + 2-Oxoglutarate <=> 2-Succinyl-5-enolpyruvyl-6-hydroxy-3-cyclohexene-1-carboxylate + CO2 (R08165, EC 2.2.1.9). Catalysed by 2-succinyl-5-enolpyruvyl-6-hydroxy-3-cyclohexene-1-carboxylate synthase: menD (PCC79_03115).
